Organism: Streptomyces fagopyri. Proteins placed by automatic annotation (unreviewed entries).

Sub-pathway: N(2)-acetyl-L-ornithine from L-glutamate
Step 1 of 4: amino-acid N-acetyltransferase (EC 2.3.1.1); glutamate N-acetyltransferase (EC 2.3.1.35). Genes: argJ (GFH48_32590, A0A5Q0LL40)
  L-glutamate + acetyl-CoA = N-acetyl-L-glutamate + CoA + H(+) [RHEA:24292]
  N(2)-acetyl-L-ornithine + L-glutamate = N-acetyl-L-glutamate + L-ornithine [RHEA:15349]
Step 2 of 4: acetylglutamate kinase (EC 2.7.2.8). Genes: argB (GFH48_32595, A0A5Q0LJT4)
  N-acetyl-L-glutamate + ATP = N-acetyl-L-glutamyl 5-phosphate + ADP [RHEA:14629]
Step 3 of 4: N-acetyl-gamma-glutamyl-phosphate reductase (EC 1.2.1.38). Genes: argC (GFH48_32585, A0A5Q0LK21)
  N-acetyl-L-glutamate 5-semialdehyde + phosphate + NADP(+) = N-acetyl-L-glutamyl 5-phosphate + NADPH + H(+) [RHEA:21588]
Step 4 of 4: acetylornithine transaminase (EC 2.6.1.11). Genes: argD (GFH48_32600, A0A5Q0LLH3)
  N(2)-acetyl-L-ornithine + 2-oxoglutarate = N-acetyl-L-glutamate 5-semialdehyde + L-glutamate [RHEA:18049]

Sub-pathway: carbamoyl phosphate from bicarbonate
Step 1 of 1: carbamoyl-phosphate synthase (glutamine-hydrolyzing) (EC 6.3.5.5). Genes: carA (GFH48_33130, A0A5Q0LK22)
  hydrogencarbonate + L-glutamine + 2 ATP + H2O = carbamoyl phosphate + L-glutamate + 2 ADP + phosphate + 2 H(+) [RHEA:18633]
  L-glutamine + H2O = L-glutamate + NH4(+) [RHEA:15889]
Step 1 of 1: carbamoyl-phosphate synthase (glutamine-hydrolyzing) (EC 6.3.5.5); carbamoyl-phosphate synthase (ammonia) (EC 6.3.4.16). Genes: carB (GFH48_33135, A0A5Q0LLR6)
  hydrogencarbonate + L-glutamine + 2 ATP + H2O = carbamoyl phosphate + L-glutamate + 2 ADP + phosphate + 2 H(+) [RHEA:18633]
  hydrogencarbonate + NH4(+) + 2 ATP = carbamoyl phosphate + 2 ADP + phosphate + 2 H(+) [RHEA:18029]

Sub-pathway: L-arginine from L-ornithine and carbamoyl phosphate
Step 2 of 3: argininosuccinate synthase (EC 6.3.4.5). Genes: argG (GFH48_32655, A0A5Q0LJU9), argG (GFH48_38000, A0A5Q0LMV5)
  L-citrulline + L-aspartate + ATP = 2-(N(omega)-L-arginino)succinate + AMP + diphosphate + H(+) [RHEA:10932]
Step 3 of 3: argininosuccinate lyase (EC 4.3.2.1). Genes: argH (GFH48_32660, A0A5Q0LLI8)
  2-(N(omega)-L-arginino)succinate = fumarate + L-arginine [RHEA:24020]

Not placed at a step:
Other members. Genes: argR (GFH48_32605, A0A5Q0LLV7)

Pathway: L-arginine biosynthesis (amino-acid biosynthesis) in Streptomyces fagopyri.
